eumelanin biosynthesis

Organism: Theobroma cacao
Source: CocoaCyc enzyme list, placed on PMN pathways by enzyme name (computationally predicted pathway/genome database)

Identifier: PWY-6498
Synonyms: melanochrome biosynthesis; melanogenesis
Pathway class: Other Biosynthesis
Evidence in the reference record: computational

Summary (from the reference record of this pathway):
Summary from MetaCyc:

Eumelanin is a common type of melanin pigment, which is found in hair and skin. There are two types of eumelanin, black and brown, which differ by their pattern of polymer bonds. A small amount of black eumelanin in the absence of other pigments causes grey hair, while a small amount of brown eumelanin in the absence of other pigments causes yellow (blond) color hair.

Spectroscopic studies of the biosynthesis of eumelanin showed that it takes place in three chromophoric phases. The first phase corresponds to the formation of the red pigment L-dopachrome (λmax 475 nm) (see L-dopa and L-dopachrome biosynthesis). The second phase corresponds to a purple intermediate, which was designated melanochrome, with a broad absorption maximum at 540 nm, and the third phase is characterized by a general absorption due to eumelanin.

The oxidation of L-dopachrome to melanochrome occurs spontaneously in vitro but has been shown to be under enzymatic control in vivo. L-dopachrome is converted into two compounds - a spontaneous decarboxylation to 5,6-dihydroxyindole, and an enzymatic tautomerization to 5,6-dihydroxyindole-2-carboxylate [PMID 4031539]. Both of these products are then oxidized to quinones, which are polymerized to form melanochrome and eventually eumelanin.

In vertebrates, the pathway involves the activities of three related proteins, all members of the tyrosinase gene family: tyrosinase (HS01248), tyrosinase-related protein 1 (G-11989) and tyrosinase-related protein 2 (G-11991).

The enzymatic activities of tyrosinase and tyrosinase-related protein 2 (L-dopachrome tautomerase) are well established. Tyrosinase is the initial, rate-limiting enzyme of melanogenesis, catalyzing the first two steps from L-tyrosine via L-dopa to dopaquinone, which goes through a series of spontaneous reactions yielding L-dopachrome (see L-dopa and L-dopachrome biosynthesis). Subsequently, the G-11991-encoded L-dopachrome tautomerase converts L-dopachrome into 5,6-dihydroxyindole-2-carboxylate (DHICA).

The role of the third family member, G-11989, is less clear. Despite its structural similarity to Tyr and Dct, the enzymatic function of Tyrp1 is controversial and might be species-specific [PMID 11775055]. A MONOMER-15620 (DHICA oxidase) activity has been demonstrated for the murine G-11989 protein [PMID 8027058, 7813420, 7855068], but in humans HS01248 and not TYRP1 performs this function [PMID 9758418, 11171088]. As Tyr and Tyrp1 are part of the ‘melanogenic complex’ and are known to form heterodimers, it is possible that the main function of human Tyrp1 is to stabilize tyrosinase [PMID 7787879, 9822646, 18042623].

The two products of L-dopachrome oxidation, indole-5,6-quinone and indole-5,6-quinone-2-carboxylate, polymerize to form a mixture of different dimers and trimers, known under the name melanochrome. The polymerization can be induced by the presence of certain metal ions such as Ni2+ or Zn2+, but could also be catalyzed enzymatically by tyrosinase or by peroxidases. Different routes were shown to result in the formation of different compounds. For example, studies using 5,6-dihydroxyindole as substrate found that the predominant product was the 2-2'-linked dimer 2-(5,6-dihydroxy-1H-indol-2-yl)-1H-indole-5,6-diol when metal ions were added, but the 2-4'-linked dimer 2-(5,6-dihydroxy-1H-indol-4-yl)-1H-indole-5,6-diol when tyrosinase was added. When peroxidase was added to the reaction, the 2-4'-linked dimer was still formed, but a third product, the 2-7'-linked dimer 2-(5,6-dihydroxy-1H-indol-7-yl)-1H-indole-5,6-diol was also present. Similarly, when indole-5,6-quinone-2-carboxylate was used as substrate, the predominant product was the 4-4'-linked dimer 4-(2-carboxylato-5,6-dihydroxy-1H-indol-4-yl)-5,6-dihydroxy-1H-indole-2-carboxylate when metal ions were added, but the 4-7'-linked dimer 7-(2-carboxylato-5,6-dihydroxy-1H-indol-4-yl)-5,6-dihydroxy-1H-indole-2-carboxylate when tyrosinase was added.

Defects in TYR result in various forms of albinism. Mutations in TYRP1 in mice result in brown fur, but mutations in the human gene result in a form of oculocutaneous albinism (OCA3).

Steps:
1. L-dopachrome => 5,6-dihydroxyindole-2-carboxylate (EC 5.3.3.12; DOPACHROME-DELTA-ISOMERASE-RXN)
   enzyme: L-dopachrome tautomerase, encoded by Thecc.05G006700, Thecc.09G186400, Thecc.05G006800
2. 5,6-dihydroxyindole-2-carboxylate + dioxygen + a reduced two electron carrier => indole-5,6-quinone-2-carboxylate + 2 H2O + an oxidized electron carrier (RXN-11406)
   no enzyme is linked to this step in the database
3. H+ + L-dopachrome => 5,6-dihydroxyindole + CO2 (RXN-11403; spontaneous)
4. 5,6-dihydroxyindole + dioxygen + a reduced two electron carrier => indole-5,6-quinone + 2 H2O + an oxidized electron carrier (RXN-11404)
   no enzyme is linked to this step in the database
5. indole-5,6-quinone + indole-5,6-quinone-2-carboxylate + 5,6-dihydroxyindole-2-carboxylate + 5,6-dihydroxyindole => melanochrome (RXN-11408)
   no enzyme is linked to this step in the database
   follows step 2
6. n melanochrome => eumelanin (RXN-11444)
   no enzyme is linked to this step in the database

Genes (3): Thecc.05G006700, Thecc.09G186400, Thecc.05G006800
